Organism: Zea mays
Source: MapMan bin assignment (MapMan store resource 537)

Genes assigned to this bin (4):
- LOC103634479 (protein SIEL)
- Zm00001d034301
- Zm00001d035127
- Zm00001d002044

MapMan bin: RNA processing > RNA modification > snRNA maturation > DSP snRNA processing complex > component DSP3/SIEL
Identifier: 16.2.3.1.3
Parent bin: RNA processing > RNA modification > snRNA maturation > DSP snRNA processing complex
